Pathway: Limonene and pinene degradation - Sphingomonas lacunae
KEGG pathway slan00903
Organism: Sphingomonas lacunae (Prokaryotes > Bacteria > Alphaproteobacteria > Sphingomonas)
Projected from a reference pathway through KEGG orthologs, so not all of it need apply to this organism.
Class: Metabolism > Metabolism of terpenoids and polyketides

Reactions:
* (3S,6R)-6-Isopropenyl-3-methyl-2-oxo-oxepanone => (5R)-6-Hydroxy-5-isopropenyl-2-methylhexanoate. (3S,6R)-6-Isopropenyl-3-methyl-2-oxo-oxepanone + H2O <=> (5R)-6-Hydroxy-5-isopropenyl-2-methylhexanoate (R06391, EC 3.1.1.83). Catalysed by epsilon-lactone hydrolase: GV829_05235.
* (4R,7R)-4-Isopropenyl-7-methyl-2-oxo-oxepanone => (3R)-6-Hydroxy-3-isopropenyl-heptanoate. (4R,7R)-4-Isopropenyl-7-methyl-2-oxo-oxepanone + H2O <=> (3R)-6-Hydroxy-3-isopropenyl-heptanoate (R06390, EC 3.1.1.83). Catalysed by epsilon-lactone hydrolase: GV829_05235.
* Perillyl aldehyde => Perillic acid. Perillyl aldehyde + H2O + NAD+ <=> Perillic acid + NADH + H+ (R06366, EC 1.2.1.3). Catalysed by aldehyde dehydrogenase (NAD+): GV829_02460, GV829_04740.
* (3S,6S)-6-Isopropenyl-3-methyl-2-oxo-oxepanone => (5S)-6-Hydroxy-5-isopropenyl-2-methylhexanoate. (3S,6S)-6-Isopropenyl-3-methyl-2-oxo-oxepanone + H2O <=> (5S)-6-Hydroxy-5-isopropenyl-2-methylhexanoate (R06393, EC 3.1.1.83). Catalysed by epsilon-lactone hydrolase: GV829_05235.
* (4S,7R)-4-Isopropenyl-7-methyl-2-oxo-oxepanone => (3S)-6-Hydroxy-3-isopropenyl-heptanoate. (4S,7R)-4-Isopropenyl-7-methyl-2-oxo-oxepanone + H2O <=> (3S)-6-Hydroxy-3-isopropenyl-heptanoate (R06392, EC 3.1.1.83). Catalysed by epsilon-lactone hydrolase: GV829_05235.
